Pathway: Polyketide sugar unit biosynthesis - Paralysiella testudinis
KEGG pathway ptes00523
Organism: Paralysiella testudinis (Prokaryotes > Bacteria > Betaproteobacteria > Paralysiella)
The steps and any description are KEGG's general ones. This genome's genes are matched to them by orthology.
Class: Metabolism > Metabolism of terpenoids and polyketides

## dTDP-L-Rha biosynthesis, Glc-1P => dTDP-L-Rha (module M00793, complete in this genome)
1) D-Glucose 1-phosphate => dTDP-glucose. dTTP + D-Glucose 1-phosphate <=> Diphosphate + dTDP-glucose (R02328, EC 2.7.7.24). Catalysed by glucose-1-phosphate thymidylyltransferase: rfbA (JQU52_00520).
2) dTDP-glucose => dTDP-4-oxo-6-deoxy-D-glucose. dTDP-glucose <=> dTDP-4-oxo-6-deoxy-D-glucose + H2O (R06513, EC 4.2.1.46). Catalysed by dTDP-glucose 4,6-dehydratase: rfbB (JQU52_00515).
3) dTDP-4-oxo-6-deoxy-D-glucose <=> dTDP-4-dehydro-beta-L-rhamnose (R06514, EC 5.1.3.13). Catalysed by dTDP-4-dehydrorhamnose 3,5-epimerase: rfbC (JQU52_00525).
4) dTDP-4-dehydro-beta-L-rhamnose => dTDP-L-rhamnose. dTDP-L-rhamnose + NADP+ <=> dTDP-4-dehydro-beta-L-rhamnose + NADPH + H+ (R02777, EC 1.1.1.133). Catalysed by dTDP-4-dehydrorhamnose reductase: rfbD (JQU52_10460).

## Compounds on the reference map, across all species
D-Glucose 1-phosphate; dTDP-4-dehydro-beta-L-rhamnose; dTDP-glucose; dTDP-6-deoxy-beta-L-talose; dTDP-L-rhamnose; dTDP-4-amino-4,6-dideoxy-D-glucose; dTDP-D-glucuronate; dTDP-3,4-dioxo-2,6-dideoxy-D-glucose; dTDP-D-fucose; dTDP-4-dimethylamino-4,6-dideoxy-5-C-methyl-D-allose; dTDP-4-oxo-5-C-methyl-L-rhamnose; dTDP-4-amino-4,6-dideoxy-5-C-methyl-D-allose; dTDP-4-oxo-6-deoxy-D-glucose; dTDP-3-oxo-6-deoxy-D-glucose; dTDP-3-oxo-4,6-dideoxy-D-glucose; dTDP-3-amino-3,4,6-trideoxy-D-glucose; dTDP-D-desosamine; dTDP-6-deoxy-D-allose; dTDP-3-methyl-4-oxo-2,6-dideoxy-L-allose; dTDP-L-mycarose; Maltol; dTDP-L-megosamine; dTDP-L-olivose; dTDP-L-oleandrose; dTDP-4-oxo-2,6-dideoxy-D-glucose; dTDP-3-amino-3,6-dideoxy-D-glucose; dTDP-4-oxo-6-deoxy-D-allose; dTDP-4-oxo-2,6-dideoxy-L-mannose; dTDP-4-oxo-2,6-dideoxy-D-allose; dTDP-D-mycaminose; dTDP-3-amino-2,3,6-trideoxy-4-keto-D-glucose; dTDP-5-dimethyl-L-lyxose; dTDP-3-oxo-2,6-dideoxy-D-glucose; dTDP-2,6-dideoxy-D-kanosamine; dTDP-D-angolosamine; dTDP-4-oxo-2,3,6-trideoxy-D-glucose; dTDP-4-amino-2,3,4,6-tetradeoxy-D-glucose; dTDP-D-forosamine; dTDP-3-methyl-4-oxo-2,6-dideoxy-D-glucose; dTDP-3-amino-3,6-dideoxy-alpha-D-galactopyranose; dTDP-3-dimethylamino-3,6-dideoxy-alpha-D-galactopyranose; dTDP-3-dehydro-6-deoxy-alpha-D-galactopyranose; dTDP-3-acetamido-3,6-dideoxy-alpha-D-galactopyranose; dTDP-alpha-D-fucofuranose; dTDP-3-O-methyl-4-oxo-2,6-dideoxy-L-mannose; dTDP-3-N,N-dimethylamino-2,3,6-trideoxy-4-keto-D-glucose; dTDP-3-N,N-dimethylamino-4-oxo-2,3,6-trideoxy-L-allose; dTDP-4-hydroxyamino-4,6-dideoxy-alpha-D-glucose; dTDP-4-deoxy-4-thio-alpha-D-digitoxose; dTDP-3-O-methyl-beta-L-rhamnose; dTDP-4-oxo-alpha-D-xylose; dTDP-4-oxo-2-deoxy-alpha-D-pentos-2-ene; dTDP-4-oxo-2-deoxy-beta-L-xylose; dTDP-4-amino-2,4-dideoxy-beta-L-xylose; dTDP-4-methylamino-2,4-dideoxy-beta-L-xylose; dTDP-4-ethylamino-3-O-methyl-2,4-dideoxy-L-threo-pentopyranose; dTDP-3-methyl-4-oxo-alpha-D-ribopyranose; dTDP-madurosamine

## Modules complete in this genome
dTDP-L-Rha biosynthesis, Glc-1P => dTDP-L-Rha (M00793)

## Related pathways
Novobiocin biosynthesis; Amino sugar and nucleotide sugar metabolism; Streptomycin biosynthesis
